Organism: Brassica oleracea
Source: MapMan bin assignment (PLAZA 5.0)

Genes assigned to this bin (8):
BolC8t49428H, BolC2t08461H, BolC6t38897H, BolC6t38951H, BolC6t38036H, BolC2t09058H, BolC8t51936H, BolC6t38899H

MapMan bin: Phytohormone action > jasmonic acid > biosynthesis > 13-lipoxygenase (LOX)
Identifier: 11.7.1.2
Parent bin: Phytohormone action > jasmonic acid > biosynthesis
